Organism: Arabidopsis halleri
Source: AhalleriCyc enzyme list, placed on PMN pathways by enzyme name (computationally predicted pathway/genome database)

Reactions in order:
1. dioxygen + H2O + putrescine => ammonium + hydrogen peroxide + 4-aminobutanal (EC 1.4.3.10)
   enzyme: putrescine oxidase, encoded by Ah7G29610
2. 4-aminobutanal <=> 1-pyrroline + H2O (EC 2.6.1.82; spontaneous)
3. 4-aminobutanal + NAD+ + H2O => 4-aminobutanoate + NADH + 2 H+ (EC 1.2.1.19)
   no enzyme is linked to this step in the database
   follows step 1

Genes (1): Ah7G29610

This is the pathway putrescine degradation IV

Identifier: PWY-2
Pathway class: Putrescine Degradation
Evidence in the reference record: experimental
References: PMID 9681017

Summary (from the reference record of this pathway):
General Backround Polyamines (the most common of which are putrescine, spermidine and spermine), a group of positively charged small molecules present in virtually in all living organisms, have been implicated in many biological processes, including binding to nucleic acids, stabilizing membranes, and stimulating several enzymes [PMID 3157043, 4873311, 1409623, 2185470]. Although polyamines are clearly necessary for optimal cell growth, a surplus of polyamines can cause inhibition of growth and protein synthesis [PMID 8223591], and thus a balance is desired between the production and breakdown of polyamines About This Pathway The unique feature of this pathway is the enzyme catalyzing the first step, a H2O2-generating copper-containing amine oxidase that acts upon putrescine.
